GMP biosynthesis in Ureibacillus yapensis

Class: Purine metabolism. Proteins placed by automatic annotation (unreviewed entries).

Sub-pathway: GMP from XMP (L-Gln route)
Step 1 of 1: GMP synthase (glutamine-hydrolyzing) (EC 6.3.5.2). Genes: guaA (D1B33_16975, A0A396S3A1)
  XMP + L-glutamine + ATP + H2O = GMP + L-glutamate + AMP + diphosphate + 2 H(+) [RHEA:11680]
